Organism: Kribbella shirazensis. Proteins placed by automatic annotation (unreviewed entries).

Sub-pathway: L-homoserine from L-aspartate
Step 1 of 3: aspartate kinase (EC 2.7.2.4). Genes: BJY22_000735 (A0A7X5V5I9)
  L-aspartate + ATP = 4-phospho-L-aspartate + ADP [RHEA:23776]
Step 2 of 3: aspartate-semialdehyde dehydrogenase (EC 1.2.1.11). Genes: asd (BJY22_000734, A0A7X5V5M6), asd (BJY22_006714, A0A7X5VIB1)
  L-aspartate 4-semialdehyde + phosphate + NADP(+) = 4-phospho-L-aspartate + NADPH + H(+) [RHEA:24284]
Step 3 of 3: homoserine dehydrogenase (EC 1.1.1.3). Genes: BJY22_003399 (A0A7X5VBV4)
  L-homoserine + NAD(+) = L-aspartate 4-semialdehyde + NADH + H(+) [RHEA:15757]
  L-homoserine + NADP(+) = L-aspartate 4-semialdehyde + NADPH + H(+) [RHEA:15761]

Sub-pathway: L-methionine from L-homocysteine (MetH route)
Step 1 of 1: methionine synthase (EC 2.1.1.13). Genes: BJY22_002514 (A0A7X5VA87)
  (6S)-5-methyl-5,6,7,8-tetrahydrofolate + L-homocysteine = (6S)-5,6,7,8-tetrahydrofolate + L-methionine [RHEA:11172]

Pathway: L-methionine biosynthesis via de novo pathway (amino-acid biosynthesis) in Kribbella shirazensis.
